# Nicotinate and nicotinamide metabolism - Microbulbifer agarilyticus
KEGG pathway maga00760
Organism: Microbulbifer agarilyticus (Prokaryotes > Bacteria > other Gammaproteobacteria > Microbulbifer)
The steps and any description are KEGG's general ones. This genome's genes are matched to them by orthology.
Class: Metabolism > Metabolism of cofactors and vitamins

## NAD biosynthesis, aspartate => quinolinate => NAD (module M00115, complete in this genome)
(1) L-Aspartate => Iminoaspartate. L-Aspartate + Oxygen <=> Iminoaspartate + Hydrogen peroxide (R00481, EC 1.4.3.16). Catalysed by L-aspartate oxidase: Mag101_10595.
(2) Iminoaspartate => Quinolinate. Quinolinate + 2 H2O + Orthophosphate <=> Iminoaspartate + Glycerone phosphate (R04292, EC 2.5.1.72). Catalysed by quinolinate synthase: Mag101_13830.
(3) Quinolinate => Nicotinate D-ribonucleotide. Nicotinate D-ribonucleotide + Diphosphate + CO2 <=> Quinolinate + 5-Phospho-alpha-D-ribose 1-diphosphate (R03348, EC 2.4.2.19). Catalysed by nicotinate-nucleotide pyrophosphorylase (carboxylating): Mag101_12010.
(4) Nicotinate D-ribonucleotide <=> Deamino-NAD+. ATP + Nicotinate D-ribonucleotide <=> Diphosphate + Deamino-NAD+ (R03005, EC 2.7.7.18). Catalysed by nicotinate-nucleotide adenylyltransferase: Mag101_04700.
(5) Deamino-NAD+ => NAD+. ATP + Deamino-NAD+ + L-Glutamine + H2O <=> AMP + Diphosphate + NAD+ + L-Glutamate (R00257, EC 6.3.5.1). Catalysed by NAD+ synthase (glutamine-hydrolysing): Mag101_14425.

## Further reactions
Maleamate => Maleic acid. Maleic acid + Ammonia <=> Maleamate + H2O (R03540, EC 3.5.1.107). Catalysed by maleamate amidohydrolase: Mag101_09770, Mag101_09855.
Maleic acid <=> Fumarate (R01087, EC 5.2.1.1). Catalysed by maleate isomerase: Mag101_09835, Mag101_09845.
Succinate semialdehyde => Succinate. Succinate semialdehyde + NAD+ + H2O <=> Succinate + NADH + H+ (R00713, EC 1.2.1.16). Catalysed by succinate-semialdehyde dehydrogenase / glutarate-semialdehyde dehydrogenase: gabD (Mag101_11275), gabD (Mag101_13075), gabD (Mag101_01830), Mag101_05730.
Succinate semialdehyde => Succinate. Succinate semialdehyde + NADP+ + H2O <=> Succinate + NADPH + H+ (R00714, EC 1.2.1.16, 1.2.1.79). Catalysed by succinate-semialdehyde dehydrogenase / glutarate-semialdehyde dehydrogenase: gabD, Mag101_05730.
Nicotinate D-ribonucleotide => Nicotinate D-ribonucleoside. Nicotinate D-ribonucleotide + H2O <=> Nicotinate D-ribonucleoside + Orthophosphate (R03346, EC 3.1.3.5). Catalysed by 5'-nucleotidase: Mag101_08765.
Deamino-NAD+ => Nicotinate D-ribonucleotide. Deamino-NAD+ + H2O <=> AMP + Nicotinate D-ribonucleotide (R03004, EC 3.6.1.22, 3.6.1.9). Catalysed by NAD+ diphosphatase: Mag101_06975; nucleoside triphosphate diphosphatase: Mag101_10510.
NAD+ => Nicotinamide D-ribonucleotide. NAD+ + H2O <=> AMP + Nicotinamide D-ribonucleotide (R00103, EC 3.6.1.22, 3.6.1.9). Catalysed by NAD+ diphosphatase: Mag101_06975; nucleoside triphosphate diphosphatase: Mag101_10510.
Nicotinamide D-ribonucleotide <=> NAD+. ATP + Nicotinamide D-ribonucleotide <=> Diphosphate + NAD+ (R00137, EC 2.7.7.18). Catalysed by nicotinate-nucleotide adenylyltransferase: Mag101_04700.
NAD+ => NADP+. ATP + NAD+ <=> ADP + NADP+ (R00104, EC 2.7.1.23). Catalysed by NAD+ kinase: Mag101_07520.
NAD+ <=> NADP+. NADPH + NAD+ <=> NADP+ + NADH (R00112, EC 1.6.1.1). Catalysed by NAD(P) transhydrogenase: Mag101_07805.
NAD+ <=> NADP+. NADPH + NAD+ + H+ <=> NADP+ + NADH + H+ (R13176, EC 7.1.1.1). Catalysed by proton-translocating NAD(P)+ transhydrogenase subunit beta: Mag101_03810.
Nicotinamide D-ribonucleotide => Nicotinate D-ribonucleotide. Nicotinamide D-ribonucleotide + H2O <=> Nicotinate D-ribonucleotide + Ammonia (R02322, EC 3.5.1.42). Catalysed by nicotinamide-nucleotide amidase: Mag101_12205.
Nicotinamide D-ribonucleotide => Nicotinamide-beta-riboside. Nicotinamide D-ribonucleotide + H2O <=> Nicotinamide-beta-riboside + Orthophosphate (R02323, EC 3.1.3.5). Catalysed by 5'-nucleotidase: Mag101_08765.

## Compounds on the reference map, across all species
NAD+; NADP+; Pyruvate; Succinate; L-Aspartate; Glycerone phosphate; Fumarate; Nicotinamide; Propanoate; Succinate semialdehyde; Nicotinate; 4-Aminobutanoate; Nicotinamide D-ribonucleotide; Nicotine; Deamino-NAD+; 2,3-Dimethylmaleate; 6-Hydroxynicotinate; (S)-6-Hydroxynicotine; 2,5-Dihydroxypyridine; Nicotinate D-ribonucleotide; 6-Hydroxypseudooxynicotine; Maleic acid; Maleamate; Methylitaconate; 1-Methylnicotinamide; 2-Methyleneglutarate; (R)-6-Hydroxynicotine; 2,6-Dihydroxypyridine; Nicotinamide-beta-riboside; 2,3,6-Trihydroxypyridine; (2R,3S)-2,3-Dimethylmalate; Quinolinate; 6-Oxo-1,4,5,6-tetrahydronicotinate; Nicotinurate; Iminoaspartate; Nicotinate D-ribonucleoside; N1-Methyl-2-pyridone-5-carboxamide; N1-Methyl-4-pyridone-5-carboxamide; 1-Methylpyrrolinium; 2,6-Dihydroxynicotinate; 2,6-Dihydroxypseudooxynicotine; 4-Methylaminobutyrate; 2,6-Dihydroxy-N-methylmyosmine; Blue pigment; 2-Formylglutarate; (R)-Nicotine; (S)-2-(Hydroxymethyl)glutarate; N-Formylmaleamic acid; 4-Oxo-1-(3-pyridyl)-1-butanone; 3-Succinoylpyridine; 6-Hydroxy-3-succinoylpyridine; Pseudooxynicotine; 3,3'-Bipyridine-2,2',5,5',6,6'-hexol; 5-(N-Methyl-4,5-dihydro-1H-pyrrol-2-yl)pyridin-2-ol; N-Methylmyosmine

## Modules complete in this genome
NAD biosynthesis, aspartate => quinolinate => NAD (M00115)

## Related pathways
Citrate cycle (TCA cycle); Alanine, aspartate and glutamate metabolism; Tryptophan metabolism; Pyruvate metabolism; C5-Branched dibasic acid metabolism
